Organism: Pseudomonas kairouanensis. Proteins placed by automatic annotation (unreviewed entries).

Sub-pathway: glutathione from L-cysteine and L-glutamate
Step 1 of 2: glutamate--cysteine ligase (EC 6.3.2.2). Genes: gshA (DYL59_22455, A0A4Z0AJF2)
  L-cysteine + L-glutamate + ATP = gamma-L-glutamyl-L-cysteine + ADP + phosphate + H(+) [RHEA:13285]
Step 2 of 2: glutathione synthase (EC 6.3.2.3). Genes: gshB (DYL59_17495, A0A4Z0AN61)
  gamma-L-glutamyl-L-cysteine + glycine + ATP = glutathione + ADP + phosphate + H(+) [RHEA:13557]

Pathway: glutathione biosynthesis (sulfur metabolism) in Pseudomonas kairouanensis.
